Pathway: Phenylalanine, tyrosine and tryptophan biosynthesis - Methanoregula boonei
KEGG pathway mbn00400
Organism: Methanoregula boonei (Prokaryotes > Archaea > Methanobacteriota > Methanoregula)
Derived from the reference map by orthology, which does not show that the pathway is active here.
Class: Metabolism > Amino acid metabolism

## Tryptophan biosynthesis, chorismate => tryptophan (module M00023, complete in this genome)
1. Chorismate => Anthranilate. Chorismate + Ammonia <=> Anthranilate + Pyruvate + H2O (R00985, EC 4.1.3.27). Catalysed by anthranilate synthase component I: Mboo_0228; anthranilate synthase component II: Mboo_0227. Alternatively: Chorismate + L-Glutamine <=> Anthranilate + Pyruvate + L-Glutamate (R00986, EC 4.1.3.27). Catalysed by anthranilate synthase component I: Mboo_0228; anthranilate synthase component II: Mboo_0227.
2. Anthranilate <=> N-(5-Phospho-D-ribosyl)anthranilate. N-(5-Phospho-D-ribosyl)anthranilate + Diphosphate <=> Anthranilate + 5-Phospho-alpha-D-ribose 1-diphosphate (R01073, EC 2.4.2.18). Catalysed by anthranilate phosphoribosyltransferase: Mboo_0226.
3. N-(5-Phospho-D-ribosyl)anthranilate <=> 1-(2-Carboxyphenylamino)-1-deoxy-D-ribulose 5-phosphate (R03509, EC 5.3.1.24). Catalysed by phosphoribosylanthranilate isomerase: Mboo_0224.
4. 1-(2-Carboxyphenylamino)-1-deoxy-D-ribulose 5-phosphate <=> Indoleglycerol phosphate. 1-(2-Carboxyphenylamino)-1-deoxy-D-ribulose 5-phosphate <=> Indoleglycerol phosphate + CO2 + H2O (R03508, EC 4.1.1.48). Catalysed by indole-3-glycerol phosphate synthase: Mboo_0225.
5. Indoleglycerol phosphate <=> L-Tryptophan. L-Serine + Indoleglycerol phosphate <=> L-Tryptophan + D-Glyceraldehyde 3-phosphate + H2O (R02722, EC 4.2.1.20). Catalysed by tryptophan synthase alpha chain: Mboo_0222; tryptophan synthase beta chain: Mboo_0223; tryptophan synthase beta chain: Mboo_0063.

## Shikimate pathway, phosphoenolpyruvate + erythrose-4P => chorismate (module M00022, partly present)
1. Phosphoenolpyruvate + D-Erythrose 4-phosphate => 2-Dehydro-3-deoxy-D-arabino-heptonate 7-phosphate. Reaction R01826. No gene is listed for this step.
2. 2-Dehydro-3-deoxy-D-arabino-heptonate 7-phosphate => 3-Dehydroquinate. Reaction R03083. No gene is listed for this step.
3. 3-Dehydroquinate <=> 3-Dehydroshikimate. 3-Dehydroquinate <=> 3-Dehydroshikimate + H2O (R03084, EC 4.2.1.10). Catalysed by 3-dehydroquinate dehydratase I: Mboo_1570.
4. 3-Dehydroshikimate <=> Shikimate. Reaction R02413. No gene is listed for this step.
5. Shikimate => Shikimate 3-phosphate. ATP + Shikimate <=> ADP + Shikimate 3-phosphate (R02412, EC 2.7.1.71). Catalysed by shikimate kinase: Mboo_1256.
6. Shikimate 3-phosphate <=> 5-O-(1-Carboxyvinyl)-3-phosphoshikimate. Phosphoenolpyruvate + Shikimate 3-phosphate <=> Orthophosphate + 5-O-(1-Carboxyvinyl)-3-phosphoshikimate (R03460, EC 2.5.1.19). Catalysed by 3-phosphoshikimate 1-carboxyvinyltransferase: Mboo_1562.
7. 5-O-(1-Carboxyvinyl)-3-phosphoshikimate => Chorismate. 5-O-(1-Carboxyvinyl)-3-phosphoshikimate <=> Chorismate + Orthophosphate (R01714, EC 4.2.3.5). Catalysed by chorismate synthase: Mboo_1564.

## Phenylalanine biosynthesis, chorismate => phenylpyruvate => phenylalanine (module M00024, partly present)
1. Chorismate <=> Prephenate (R01715, EC 5.4.99.5). Catalysed by chorismate mutase: Mboo_0074.
2. Prephenate => Phenylpyruvate. Prephenate <=> Phenylpyruvate + H2O + CO2 (R01373, EC 4.2.1.51). Catalysed by prephenate dehydratase: Mboo_1561.
3. Phenylpyruvate <=> L-Phenylalanine. L-Phenylalanine + 2-Oxoglutarate <=> Phenylpyruvate + L-Glutamate (R00694, EC 2.6.1.1, 2.6.1.9). Catalysed by aspartate aminotransferase: Mboo_1200, Mboo_0056; histidinol-phosphate aminotransferase: Mboo_2137.

## Tyrosine biosynthesis, chorismate => HPP => tyrosine (module M00025, partly present)
1. Chorismate <=> Prephenate. Reaction R01715 (Mboo_0074), as in step 1 of module M00024.
2. Prephenate <=> 3-(4-Hydroxyphenyl)pyruvate. Prephenate + NAD+ <=> 3-(4-Hydroxyphenyl)pyruvate + CO2 + NADH + H+ (R01728, EC 1.3.1.12). Catalysed by prephenate dehydrogenase: Mboo_1560.
3. 3-(4-Hydroxyphenyl)pyruvate <=> L-Tyrosine. L-Tyrosine + 2-Oxoglutarate <=> 3-(4-Hydroxyphenyl)pyruvate + L-Glutamate (R00734, EC 2.6.1.1, 2.6.1.9). Catalysed by aspartate aminotransferase: Mboo_1200, Mboo_0056; histidinol-phosphate aminotransferase: Mboo_2137.

## Further reactions
  L-Arogenate => L-Phenylalanine. L-Arogenate <=> L-Phenylalanine + H2O + CO2 (R00691, EC 4.2.1.51). Catalysed by prephenate dehydratase: Mboo_1561.
  Indoleglycerol phosphate <=> Indole. Indoleglycerol phosphate <=> Indole + D-Glyceraldehyde 3-phosphate (R02340, EC 4.2.1.20). Catalysed by tryptophan synthase alpha chain: Mboo_0222; tryptophan synthase beta chain: Mboo_0223; tryptophan synthase beta chain: Mboo_0063.
  Indole => L-Tryptophan. L-Serine + Indole <=> L-Tryptophan + H2O (R00674, EC 4.2.1.20). Catalysed by tryptophan synthase alpha chain: Mboo_0222; tryptophan synthase beta chain: Mboo_0223; tryptophan synthase beta chain: Mboo_0063.
  6-Deoxy-5-ketofructose 1-phosphate + L-Aspartate 4-semialdehyde => 2-Amino-3,7-dideoxy-D-threo-hept-6-ulosonic acid. L-Aspartate 4-semialdehyde + 6-Deoxy-5-ketofructose 1-phosphate <=> 2-Amino-3,7-dideoxy-D-threo-hept-6-ulosonic acid + Hydroxypyruvaldehyde phosphate (R08568, EC 2.2.1.10). Catalysed by fructose-bisphosphate aldolase / 2-amino-3,7-dideoxy-D-threo-hept-6-ulosonate synthase: Mboo_1558, Mboo_1557.
  2-Amino-3,7-dideoxy-D-threo-hept-6-ulosonic acid => 3-Dehydroquinate. 2-Amino-3,7-dideoxy-D-threo-hept-6-ulosonic acid + H2O + NAD+ <=> 3-Dehydroquinate + Ammonia + NADH + H+ (R08569, EC 1.4.1.24). Catalysed by 3-dehydroquinate synthase II: Mboo_1559.

## Modules complete in this genome
  Tryptophan biosynthesis, chorismate => tryptophan (M00023)
